MapMan bin: Cell wall organisation > cell wall proteins > expansin activities > alpha-like-class expansin
Species: Durio zibethinus
Database: MapMan bin assignment (PLAZA 5.0)
Identifier: 21.4.2.2
Parent bin: Cell wall organisation > cell wall proteins > expansin activities

Genes assigned to this bin (2):
- Duzib052G0699
- Duzib132G0488
